MapMan bin: Solute transport > channels > MCU calcium uniporter complex > channel component MCU
Species: Trochodendron aralioides
Database: MapMan bin assignment (PLAZA 5.0)
Identifier: 24.3.15.1
Parent bin: Solute transport > channels > MCU calcium uniporter complex

Genes assigned to this bin (3):
- TAR381G0983
- TAR636G2950
- TAR628G0776
